MapMan bin: Cell cycle organisation > organelle division > plastid division > thylakoid integrity regulatory factor (FZL)
Species: Cardamine hirsuta
Database: MapMan bin assignment (PLAZA 5.0)
Identifier: 13.6.1.7
Parent bin: Cell cycle organisation > organelle division > plastid division

Genes assigned to this bin (1):
- CARHR002500
